Organism: Conchiformibius steedae. Proteins placed by automatic annotation (unreviewed entries).

Member: cysteine desulfurase (EC 2.8.1.7). Genes: iscS (EII21_03665, A0A3P2A5H7)
  (sulfur carrier)-H + L-cysteine = (sulfur carrier)-SH + L-alanine [RHEA:43892]

Pathway: iron-sulfur cluster biosynthesis (cofactor biosynthesis) in Conchiformibius steedae.
